D-alanine biosynthesis in Rahnella sikkimica

Class: Amino-acid biosynthesis. Proteins placed by automatic annotation (unreviewed entries).

Sub-pathway: D-alanine from L-alanine
Step 1 of 1: alanine racemase (EC 5.1.1.1). Genes: BV494_04920 (A0A2L1UMZ7), BV494_18610 (A0A2L1UV13)
  L-alanine = D-alanine [RHEA:20249]
